# Glycine, serine and threonine metabolism - Coxiella burnetii RSA 331
KEGG pathway cbs00260
Organism: Coxiella burnetii RSA 331 (Prokaryotes > Bacteria > other Gammaproteobacteria > Coxiella)
Genes are placed on KEGG's reference pathway by orthology. The organism may not use every step.
Class: Metabolism > Amino acid metabolism

Serine biosynthesis, glycerate-3P => serine (module M00020, complete in this genome):
1. 3-Phospho-D-glycerate <=> 3-Phosphonooxypyruvate. 3-Phospho-D-glycerate + NAD+ <=> 3-Phosphonooxypyruvate + NADH + H+ (R01513, EC 1.1.1.95). Catalysed by D-3-phosphoglycerate dehydrogenase / 2-oxoglutarate reductase: COXBURSA331_A1924.
2. 3-Phosphonooxypyruvate <=> O-Phospho-L-serine. O-Phospho-L-serine + 2-Oxoglutarate <=> 3-Phosphonooxypyruvate + L-Glutamate (R04173, EC 2.6.1.52). Catalysed by phosphoserine aminotransferase: serC (COXBURSA331_A0639).
3. O-Phospho-L-serine => L-Serine. O-Phospho-L-serine + H2O <=> L-Serine + Orthophosphate (R00582, EC 3.1.3.3). Catalysed by phosphoserine phosphatase: COXBURSA331_A1922.

Glycine cleavage system (module M00621, complete in this genome):
1. Glycine + Lipoylprotein <=> [Protein]-S8-aminomethyldihydrolipoyllysine + CO2 (R03425, EC 1.4.4.2). Catalysed by glycine cleavage system P protein (glycine dehydrogenase) subunit 1: gcvPA (COXBURSA331_A1902); glycine cleavage system P protein (glycine dehydrogenase) subunit 2: gcvPB (COXBURSA331_A1900).
2. [Protein]-S8-aminomethyldihydrolipoyllysine + Tetrahydrofolate <=> Dihydrolipoylprotein + 5,10-Methylenetetrahydrofolate + Ammonia (R04125, EC 2.1.2.10). Catalysed by glycine cleavage system T protein (aminomethyltransferase): gcvT (COXBURSA331_A1904).
3. Dihydrolipoylprotein => Lipoylprotein. Dihydrolipoylprotein + NAD+ <=> Lipoylprotein + NADH + H+ (R03815, EC 1.8.1.4). Catalysed by dihydrolipoyl dehydrogenase: lpdA (COXBURSA331_A0571).
4. From the substrate of step 2: Glycine + Tetrahydrofolate => Ammonia + 5,10-Methylenetetrahydrofolate. Glycine + Tetrahydrofolate + NAD+ <=> 5,10-Methylenetetrahydrofolate + Ammonia + CO2 + NADH + H+ (R01221, EC 1.4.1.27). Catalysed by glycine cleavage system P protein (glycine dehydrogenase) subunit 1: gcvPA; glycine cleavage system P protein (glycine dehydrogenase) subunit 2: gcvPB; dihydrolipoyl dehydrogenase: lpdA; glycine cleavage system T protein (aminomethyltransferase): gcvT; glycine cleavage system H protein: gcvH (COXBURSA331_A1903).

Further reactions:
- L-Aspartate => 4-Phospho-L-aspartate. ATP + L-Aspartate <=> ADP + 4-Phospho-L-aspartate (R00480, EC 2.7.2.4). Catalysed by aspartate kinase: lysC (COXBURSA331_A0884).
- 4-Phospho-L-aspartate => L-Aspartate 4-semialdehyde. L-Aspartate 4-semialdehyde + Orthophosphate + NADP+ <=> 4-Phospho-L-aspartate + NADPH + H+ (R02291, EC 1.2.1.11). Catalysed by aspartate-semialdehyde dehydrogenase: asd (COXBURSA331_A1074).
- Glycine <=> L-Serine. 5,10-Methylenetetrahydrofolate + Glycine + H2O <=> Tetrahydrofolate + L-Serine (R00945, EC 2.1.2.1). Catalysed by glycine hydroxymethyltransferase: glyA (COXBURSA331_A1580).
- L-Serine => Pyruvate. L-Serine <=> Pyruvate + Ammonia (R00220, EC 4.3.1.17). Catalysed by L-serine dehydratase: sdaA (COXBURSA331_A0288).
- Glycine <=> L-2-Amino-3-oxobutanoic acid. Acetyl-CoA + Glycine <=> CoA + L-2-Amino-3-oxobutanoic acid (R00371, EC 2.3.1.29). Catalysed by glycine C-acetyltransferase: kbl (COXBURSA331_A0200).
- L-Allothreonine => L-2-Amino-3-oxobutanoic acid. L-Allothreonine + NADP+ <=> L-2-Amino-3-oxobutanoic acid + NADPH + H+ (R10851, EC 1.1.1.381). Catalysed by 3-hydroxy acid dehydrogenase / malonic semialdehyde reductase: COXBURSA331_A1696.
- L-Threonine => L-2-Amino-3-oxobutanoic acid. L-Threonine + NAD+ <=> L-2-Amino-3-oxobutanoic acid + NADH + H+ (R01465, EC 1.1.1.103). Catalysed by threonine 3-dehydrogenase: tdh (COXBURSA331_A0201).
- L-Serine => Phosphatidylserine. CDP-diacylglycerol + L-Serine <=> CMP + Phosphatidylserine (R01800, EC 2.7.8.8). Catalysed by CDP-diacylglycerol---serine O-phosphatidyltransferase: pssA (COXBURSA331_A0183).
- L-Serine => L-Tryptophan. L-Serine + Indoleglycerol phosphate <=> L-Tryptophan + D-Glyceraldehyde 3-phosphate + H2O (R02722, EC 4.2.1.20). Catalysed by tryptophan synthase alpha chain: trpA (COXBURSA331_A1308); tryptophan synthase beta chain: trpBF (COXBURSA331_A1306).
- 2-Phospho-D-glycerate <=> 3-Phospho-D-glycerate (R01518, EC 5.4.2.12). Catalysed by 2,3-bisphosphoglycerate-independent phosphoglycerate mutase: gpmI (COXBURSA331_A1720).

Modules complete in this genome:
- Serine biosynthesis, glycerate-3P => serine (M00020)
- Glycine cleavage system (M00621)
